Organism: Lotus japonicus
Source: MapMan bin assignment (MapMan store resource 543)

Genes assigned to this bin (2):
- lotjagi1g1v0600400
- lotjagi4g1v0209900

MapMan bin: Protein biosynthesis > organelle machinery > translation elongation > elongation factor (EF-G)
Identifier: 17.6.4.3
Parent bin: Protein biosynthesis > organelle machinery > translation elongation
